# Breast cancer - Ursus americanus (American black bear)
KEGG pathway uar05224
Organism: Ursus americanus (American black bear) (Eukaryotes > Animals > Mammals > Carnivora)
Derived from the reference map by orthology, which does not show that the pathway is active here.
Class: Human Diseases > Cancer: specific types

Interactions and regulation (reference wiring, genes placed by orthology)
- Key: -> activation, -| inhibition, => induced expression, =| repressed expression, --- binding, -+- dissociation, ..> indirect effect, -/- lost interaction, ... state change.
- Estradiol-17beta --- the complex of NCOA1/NCOA3 + FOS/JUN/SP1 + ESR1/ESR2
- ESR1/ESR2 => CCND1; MYC
- Estradiol-17beta --- ESR1/ESR2
- Progesterone --- PGR
- Estradiol-17beta --- the complex of NCOA1/NCOA3 + ESR1/ESR2
- Progesterone --- the complex of PGR + NCOA1/NCOA3
- FGF1 group (FGF1, FGF2, FGF17, FGF4, FGF3, FGF20, FGF6, FGF10, FGF18, FGF5, FGF9, FGF22, FGF16, FGF8, FGF7, FGF19, FGF21, FGF23) -> FGFR1
- FGFR1 -> SHC1 group (SHC1, SHC2, SHC3, SHC4); PIK3CD group (PIK3CD, PIK3CA, PIK3CB, PIK3R2, PIK3R3, PIK3R1)
- SHC1 group -> GRB2
- GRB2 -> SOS2/SOS1
- SOS2/SOS1 -> HRAS/KRAS/NRAS
- HRAS/KRAS/NRAS -> ARAF/BRAF/RAF1
- ARAF/BRAF/RAF1 -> MAP2K1/MAP2K2 (phosphorylation)
- MAP2K1/MAP2K2 -> MAPK3/MAPK1 (phosphorylation)
- PIK3CD group -> Phosphatidylinositol-3,4,5-trisphosphate
- Phosphatidylinositol-3,4,5-trisphosphate -> AKT2/AKT3/AKT1
- AKT2/AKT3/AKT1 -> MTOR (indirect effect)
- MTOR -> RPS6KB1/RPS6KB2
- ERBB2 -> SHC1 group; PIK3CD group
- PTEN -| Phosphatidylinositol-3,4,5-trisphosphate (dephosphorylation)
- PGR => WNT1/WNT4; TNFSF11
- IGF1 -> IGF1R
- IGF1R -> SHC1 group; PIK3CD group
- EGF -> EGFR
- EGFR -> SHC1 group; PIK3CD group
- TP53 -/- CDKN1A; GADD45G/GADD45B/GADD45A; BAX; BAK1; DDB2; POLK
- the complex of CDK4/CDK6 + CCND1 phosphorylates RB1
- RB1 -+- E2F1/E2F2/E2F3
- JAG1/JAG2 -> NOTCH1 group (NOTCH1, NOTCH2, NOTCH3, NOTCH4)
- NOTCH1 group => ERBB2; HES1/HES5; HEYL/HEY2/HEY1; FLT4
- HES1/HES5 => CCND1; CDKN1A; MYC; NFKB2; ERBB2
- HEYL/HEY2/HEY1 => CCND1; CDKN1A; MYC; NFKB2; ERBB2
- KIT -> SHC1 group; PIK3CD group
- DLL1/DLL4/DLL3 -> NOTCH1 group
- WNT2 group (WNT2, WNT2B, WNT3A, WNT3, WNT4, WNT5B, WNT5A, WNT6, WNT7B, WNT7A, WNT8A, WNT8B, WNT9A, WNT9B, WNT10A, WNT10B, WNT11, WNT16, WNT1) -> the complex of LRP5/LRP6 + FZD1 group (FZD1, FZD7, FZD2, FZD3, FZD4, FZD8, FZD5, FZD6, FZD10, FZD9)
- FZD1 group -> DVL3/DVL2/DVL1
- DVL3/DVL2/DVL1 -| GSK3B
- GSK3B -| CTNNB1 (phosphorylation)
- GSK3B --- AXIN1/AXIN2
- AXIN1/AXIN2 --- APC/APC2
- CTNNB1 --- CSNK1A1
- CTNNB1 -> TCF7 group (TCF7, TCF7L1, TCF7L2, LEF1)
- TCF7 group => MYC; CCND1
- FRAT1/FRAT2 --- DVL3/DVL2/DVL1

Genes
- WNT2 (123789031): protein Wnt-2 [K00182]
- WNT2B (123795067): protein Wnt-2b [K00182]
- WNT3A (123797350): LOW QUALITY PROTEIN: protein Wnt-3a [K00312]
- WNT3 (123803212): proto-oncogene Wnt-3 [K00312]
- WNT4 (123782322): protein Wnt-4 isoform X1 [K00408]
- WNT5B (123778248): protein Wnt-5b [K00444]
- WNT5A (123798771): protein Wnt-5a [K00444]
- WNT6 (123779462): protein Wnt-6 [K00445]
- WNT7B (123780840): protein Wnt-7b [K00572]
- WNT7A (123802020): protein Wnt-7a [K00572]
- WNT8A (123790582): protein Wnt-8a [K00714]
- WNT8B (123795867): protein Wnt-8b [K00714]
- PIK3CD (123779078): phosphatidylinositol 4,5-bisphosphate 3-kinase catalytic subunit delta isoform isoform X1 [K00922; EC 2.7.1.153]
- PIK3CA (123786407): phosphatidylinositol 4,5-bisphosphate 3-kinase catalytic subunit alpha isoform [K00922; EC 2.7.1.153]
- PIK3CB (123788422): phosphatidylinositol 4,5-bisphosphate 3-kinase catalytic subunit beta isoform isoform X1 [K00922; EC 2.7.1.153]
- WNT9A (123797351): protein Wnt-9a isoform X1 [K01064]
- WNT9B (123803160): protein Wnt-9b [K01064]
- PTEN (123795550): phosphatidylinositol 3,4,5-trisphosphate 3-phosphatase and dual-specificity protein phosphatase PTEN [K01110; EC 3.1.3.16, 3.1.3.48, 3.1.3.67]
- WNT10A (123779460): protein Wnt-10a [K01357]
- WNT10B (123794643): protein Wnt-10b [K01357]
- WNT11 (123804241): protein Wnt-11 [K01384]
- WNT16 (123789562): protein Wnt-16 [K01558]
- APC (123779308): adenomatous polyposis coli protein isoform X1 [K02085]
- APC2 (123794019): adenomatous polyposis coli protein 2 [K02085]
- CDK4 (123787201): cyclin-dependent kinase 4 [K02089; EC 2.7.11.22]
- CDK6 (123789288): cyclin-dependent kinase 6 [K02091; EC 2.7.11.22]
- CTNNB1 (123792803): catenin beta-1 [K02105]
- AXIN1 (123783241): axin-1 isoform X1 [K02157]
- BAX (123776228): apoptosis regulator BAX isoform X1 [K02159]
- FZD2 (123802992): frizzled-2 [K02235]
- FZD3 (123777397): frizzled-3 [K02329]
- DVL3 (123778942): segment polarity protein dishevelled homolog DVL-3 isoform X1 [K02353]
- DVL2 (123792171): segment polarity protein dishevelled homolog DVL-2 isoform X1 [K02353]
- DVL1 (123796097): segment polarity protein dishevelled homolog DVL-1 isoform X1 [K02353]
- FZD4 (123803840): frizzled-4 [K02354]
- FZD8 (123784863): frizzled-8 [K02375]
- FZD5 (123798254): frizzled-5 [K02375]
- FZD6 (123797814): frizzled-6 [K02376]
- FZD1 (123789304): frizzled-1 [K02432]
- FZD7 (123798210): frizzled-7 [K02432]
- NOTCH1 (123796348): neurogenic locus notch homolog protein 1 [K02599]
- TCF7 (123790349): transcription factor 7 isoform X1 [K02620]
- PIK3R2 (123779926): phosphatidylinositol 3-kinase regulatory subunit beta [K02649]
- PIK3R3 (123793748): phosphatidylinositol 3-kinase regulatory subunit gamma isoform X1 [K02649]
- PIK3R1 (123800228): phosphatidylinositol 3-kinase regulatory subunit alpha isoform X1 [K02649]
- HRAS (123775506): GTPase HRas isoform X1 [K02833]
- FZD10 (123780512): frizzled-10 [K02842]
- FZD9 (123784748): frizzled-9 [K02842]
- LRP5 (123778354): low-density lipoprotein receptor-related protein 5 [K03068]
- LRP6 (123781781): low-density lipoprotein receptor-related protein 6 [K03068]
- FRAT1 (123783969): proto-oncogene FRAT1 [K03069]
- GSK3B (123784023): glycogen synthase kinase-3 beta isoform X1 [K03083; EC 2.7.11.26]
- FRAT2 (123783968): GSK-3-binding protein FRAT2 [K03096]
- SOS2 (123793291): son of sevenless homolog 2 isoform X1 [K03099]
- SOS1 (123799809): son of sevenless homolog 1 isoform X1 [K03099]
- WNT1 (123794641): proto-oncogene Wnt-1 [K03209]
- POLK (123800189): DNA polymerase kappa isoform X1 [K03511; EC 2.7.7.7]
- EGF (123793362): LOW QUALITY PROTEIN: pro-epidermal growth factor [K04357]
- FGF17 (123777458): fibroblast growth factor 17 isoform X1 [K04358]
- FGF4 (123778359): LOW QUALITY PROTEIN: fibroblast growth factor 4 [K04358]
- FGF3 (123778371): fibroblast growth factor 3 [K04358]
- FGF20 (123780440): fibroblast growth factor 20 [K04358]
- FGF6 (123781579): fibroblast growth factor 6 isoform X1 [K04358]
- FGF10 (123785536): fibroblast growth factor 10 [K04358]
- FGF18 (123788636): fibroblast growth factor 18 [K04358]
- FGF5 (123789204): fibroblast growth factor 5 [K04358]
- FGF9 (123791977): fibroblast growth factor 9 [K04358]
- FGF22 (123794063): fibroblast growth factor 22 isoform X1 [K04358]
- FGF16 (123794868): fibroblast growth factor 16 [K04358]
- FGF8 (123795836): fibroblast growth factor 8 isoform X1 [K04358]
- FGF7 (123801808): fibroblast growth factor 7 isoform X1 [K04358]
- EGFR (123786270): epidermal growth factor receptor isoform X1 [K04361; EC 2.7.10.1]
- FGFR1 (123780346): fibroblast growth factor receptor 1 isoform X1 [K04362; EC 2.7.10.1]
- GRB2 (123802938): growth factor receptor-bound protein 2 [K04364]
- BRAF (123788872): serine/threonine-protein kinase B-raf isoform X1 [K04365; EC 2.7.11.1]
- RAF1 (123802053): RAF proto-oncogene serine/threonine-protein kinase isoform X1 [K04366; EC 2.7.11.1]
- MAP2K1 (123800861): dual specificity mitogen-activated protein kinase kinase 1 isoform X1 [K04368; EC 2.7.12.2]
- MAP2K2 (123796818): dual specificity mitogen-activated protein kinase kinase 2 [K04369; EC 2.7.12.2]
- MAPK3 (123784602): mitogen-activated protein kinase 3 [K04371; EC 2.7.11.24]
- MAPK1 (123795639): mitogen-activated protein kinase 1 [K04371; EC 2.7.11.24]
- MYC (123801908): myc proto-oncogene protein [K04377]
- FOS (123798968): proto-oncogene c-Fos [K04379]
- AXIN2 (123803074): axin-2 isoform X1 [K04385]
- GADD45G (123776460): growth arrest and DNA damage-inducible protein GADD45 gamma [K04402]
- GADD45B (123793985): growth arrest and DNA damage-inducible protein GADD45 beta [K04402]
- GADD45A (123795328): growth arrest and DNA damage-inducible protein GADD45 alpha [K04402]
- JUN (123795376): transcription factor AP-1 [K04448]
- TP53 (123792132): cellular tumor antigen p53 [K04451]
- AKT2 (123784096): RAC-beta serine/threonine-protein kinase isoform X1 [K04456; EC 2.7.11.1]
- AKT3 (123791373): RAC-gamma serine/threonine-protein kinase isoform X1 [K04456; EC 2.7.11.1]
- AKT1 (123793473): RAC-alpha serine/threonine-protein kinase isoform X1 [K04456; EC 2.7.11.1]
- NFKB2 (123795903): nuclear factor NF-kappa-B p100 subunit isoform X1 [K04469]
- TCF7L1 (123799645): LOW QUALITY PROTEIN: transcription factor 7-like 1 [K04490]
- TCF7L2 (123795969): transcription factor 7-like 2 isoform X1 [K04491]
- LEF1 (123793375): lymphoid enhancer-binding factor 1 isoform X1 [K04492]
- CCND1 (123778441): G1/S-specific cyclin-D1 [K04503]
- SP1 (123794698): transcription factor Sp1 [K04684]
- RPS6KB1 (123777184): ribosomal protein S6 kinase beta-1 isoform X1 [K04688; EC 2.7.11.1]
- RPS6KB2 (123778404): ribosomal protein S6 kinase beta-2 isoform X1 [K04688; EC 2.7.11.1]
- ERBB2 (123779529): receptor tyrosine-protein kinase erbB-2 isoform X1 [K05083; EC 2.7.10.1]
- IGF1R (123790797): insulin-like growth factor 1 receptor isoform X1 [K05087; EC 2.7.10.1]
- KIT (123803989): mast/stem cell growth factor receptor Kit isoform X1 [K05091; EC 2.7.10.1]
- FLT4 (123790499): vascular endothelial growth factor receptor 3 isoform X1 [K05097; EC 2.7.10.1]
- IGF1 (123780774): insulin-like growth factor I isoform X1 [K05459]
- TNFSF11 (123801101): tumor necrosis factor ligand superfamily member 11 [K05473]
- DLL1 (123775441): delta-like protein 1 isoform X1 [K06051]
- DLL4 (123775616): delta-like protein 4 [K06051]
- DLL3 (123784984): delta-like protein 3 [K06051]
- JAG1 (123799818): protein jagged-1 isoform X1 [K06052]
- HES1 (123802085): transcription factor HES-1 [K06054]
- HES5 (123796132): transcription factor HES-5 [K06055]
- SHC1 (123783413): SHC-transforming protein 1 isoform X1 [K06279]
- RB1 (123791847): retinoblastoma-associated protein [K06618]
- E2F3 (123791040): LOW QUALITY PROTEIN: transcription factor E2F3 [K06620]
- CDKN1A (123779575): cyclin-dependent kinase inhibitor 1 [K06625]
- MTOR (123779112): LOW QUALITY PROTEIN: serine/threonine-protein kinase mTOR [K07203; EC 2.7.11.1]
- KRAS (123801699): GTPase KRas isoform X1 [K07827]
- NRAS (123795037): GTPase NRas [K07828]
- ESR1 (123797461): estrogen receptor [K08550]
- ESR2 (123800673): estrogen receptor beta [K08551]
- PGR (123787905): progesterone receptor [K08556]
- BRCA2 (123791929): breast cancer type 2 susceptibility protein [K08775]
- ARAF (123786515): serine/threonine-protein kinase A-Raf [K08845; EC 2.7.11.1]
- CSNK1A1 (123803631): casein kinase I isoform X1 [K08957; EC 2.7.11.1]
- HEYL (123776109): hairy/enhancer-of-split related with YRPW motif-like protein isoform X1 [K09091]
- HEY2 (123797621): hairy/enhancer-of-split related with YRPW motif protein 2 isoform X1 [K09091]
- HEY1 (123797941): hairy/enhancer-of-split related with YRPW motif protein 1 [K09091]
- NCOA1 (123799954): nuclear receptor coactivator 1 isoform X1 [K09101; EC 2.3.1.48]
- E2F2 (123782351): transcription factor E2F2 [K09389]
- DDB2 (123785020): DNA damage-binding protein 2 isoform X1 [K10140]
- BRCA1 (123781964): breast cancer type 1 susceptibility protein isoform X1 [K10605; EC 2.3.2.27]
- NCOA3 (123797048): nuclear receptor coactivator 3 isoform X1 [K11256; EC 2.3.1.48]
- BAK1 (123790912): bcl-2 homologous antagonist/killer [K14021]
- SHC2 (123794070): SHC-transforming protein 2 [K17447]
- SHC3 (123776524): SHC-transforming protein 3 isoform X1 [K17448]
- SHC4 (123801854): SHC-transforming protein 4 [K17449]
- E2F1 (123798360): transcription factor E2F1 [K17454]
- FGF1 (123790206): fibroblast growth factor 1 isoform X1 [K18496]
- FGF2 (123793143): LOW QUALITY PROTEIN: fibroblast growth factor 2 [K18497]
- NOTCH2 (123795003): neurogenic locus notch homolog protein 2 [K20994]
- NOTCH3 (123779890): neurogenic locus notch homolog protein 3 [K20995]
- NOTCH4 (123790958): neurogenic locus notch homolog protein 4 isoform X1 [K20996]
- JAG2 (123793483): protein jagged-2 isoform X1 [K21635]
- FGF23 (123781630): fibroblast growth factor 23 [K22428]
- FGF21 (123776278): fibroblast growth factor 21 [K22429]
- FGF19 (123778372): fibroblast growth factor 19 [K22603]
